# Vitamin B6 metabolism - Oleiharenicola sp. Vm1
KEGG pathway olv00750
Organism: Oleiharenicola sp. Vm1 (Prokaryotes > Bacteria > Verrucomicrobiota > Oleiharenicola)
Projected from a reference pathway through KEGG orthologs, so not all of it need apply to this organism.
Only part of this genome's gene assignments is listed here.
Class: Metabolism > Metabolism of cofactors and vitamins

[Reactions]
O-Phospho-4-hydroxy-L-threonine => 2-Amino-3-oxo-4-phosphonooxybutyrate. O-Phospho-4-hydroxy-L-threonine + NAD+ <=> 2-Amino-3-oxo-4-phosphonooxybutyrate + NADH + H+ (R05681, EC 1.1.1.262). Catalysed by 4-hydroxythreonine-4-phosphate dehydrogenase: pdxA (ACMYLB_20170).
2-Amino-3-oxo-4-phosphonooxybutyrate => 3-Amino-2-oxopropyl phosphate. 2-Amino-3-oxo-4-phosphonooxybutyrate <=> 3-Amino-2-oxopropyl phosphate + CO2 (R07406, EC 1.1.1.262). Catalysed by 4-hydroxythreonine-4-phosphate dehydrogenase: pdxA.
Pyridoxine phosphate => Pyridoxal phosphate. Pyridoxine phosphate + Oxygen <=> Hydrogen peroxide + Pyridoxal phosphate (R00278, EC 1.4.3.5). Catalysed by pyridoxamine 5'-phosphate oxidase: pdxH (ACMYLB_13690).
O-Phospho-4-hydroxy-L-threonine => 4-Hydroxy-L-threonine. O-Phospho-4-hydroxy-L-threonine + H2O <=> 4-Hydroxy-L-threonine + Orthophosphate (R05086, EC 4.2.3.1). Catalysed by threonine synthase: thrC (ACMYLB_15620).
Pyridoxine <=> Pyridoxal. Pyridoxine + Oxygen <=> Pyridoxal + Hydrogen peroxide (R01711, EC 1.4.3.5). Catalysed by pyridoxamine 5'-phosphate oxidase: pdxH.
Pyridoxamine phosphate => Pyridoxal phosphate. Pyridoxamine phosphate + H2O + Oxygen <=> Pyridoxal phosphate + Ammonia + Hydrogen peroxide (R00277, EC 1.4.3.5). Catalysed by pyridoxamine 5'-phosphate oxidase: pdxH.
Pyridoxamine <=> Pyridoxal. Pyridoxamine + H2O + Oxygen <=> Pyridoxal + Ammonia + Hydrogen peroxide (R01710, EC 1.4.3.5). Catalysed by pyridoxamine 5'-phosphate oxidase: pdxH.
